Glyoxylate cycle in Streptomyces bauhiniae

Class: Carbohydrate metabolism. Proteins placed by automatic annotation (unreviewed entries).

Sub-pathway: (S)-malate from isocitrate
Step 2 of 2: malate synthase (EC 2.3.3.9). Genes: E5083_15140 (A0A4Z1D409), E5083_07700 (A0A4Z1DBR6)
  glyoxylate + acetyl-CoA + H2O = (S)-malate + CoA + H(+) [RHEA:18181]
